A KEGG organism pathway
Organism: Marinomonas rhizomae (Prokaryotes > Bacteria > other Gammaproteobacteria > Marinomonas)
The steps and any description are KEGG's general ones. This genome's genes are matched to them by orthology.
Only part of this genome's gene assignments is listed here.

Reactions
* Acetyl-CoA <=> Acetyl phosphate. Acetyl-CoA + Orthophosphate <=> CoA + Acetyl phosphate (R00230, EC 2.3.1.8). Catalysed by phosphate acetyltransferase: pta (KDW99_10585).
* L-Glutamate => 2-Oxoglutarate. L-Glutamate + NAD+ + H2O <=> 2-Oxoglutarate + Ammonia + NADH + H+ (R00243, EC 1.4.1.2). Catalysed by glutamate dehydrogenase: KDW99_04835.
* Taurine => 5-L-Glutamyl-taurine. (5-L-Glutamyl)-peptide + Taurine <=> Peptide + 5-L-Glutamyl-taurine (R01687, EC 2.3.2.2). Catalysed by gamma-glutamyltranspeptidase / glutathione hydrolase: ggt (KDW99_04250).

The pathway described above: Taurine and hypotaurine metabolism - Marinomonas rhizomae
KEGG pathway mrhi00430
Class: Metabolism > Metabolism of other amino acids

Modules complete in this genome
* Phosphate acetyltransferase-acetate kinase pathway, acetyl-CoA => acetate (M00579)
